# Rsa1.0_00018.1_g00063.1 targets

Organism: Raphanus sativus
Source: PlantRegMap
Method: promoter motif matches that lie in conserved elements or pass the FunTFBS conservation filter

Targets with a functional binding site (FunTFBS) (39):
Rsa1.0_03307.1_g00004.1, Rsa1.0_05749.1_g00002.1, Rsa1.0_00214.1_g00014.1, Rsa1.0_04005.1_g00003.1, Rsa1.0_01221.1_g00003.1, Rsa1.0_04984.1_g00002.1, Rsa1.0_00366.1_g00006.1, Rsa1.0_01469.1_g00007.1, Rsa1.0_04456.1_g00002.1, Rsa1.0_01091.1_g00010.1, Rsa1.0_02625.1_g00004.1, Rsa1.0_00071.1_g00052.1, Rsa1.0_02724.1_g00002.1, Rsa1.0_00581.1_g00005.1, Rsa1.0_00035.1_g00010.1, Rsa1.0_00077.1_g00009.1, Rsa1.0_04026.1_g00004.1, Rsa1.0_00532.1_g00010.1, Rsa1.0_02822.1_g00002.1, Rsa1.0_02293.1_g00004.1, Rsa1.0_02474.1_g00002.1, Rsa1.0_01063.1_g00008.1, Rsa1.0_03307.1_g00005.1, Rsa1.0_02127.1_g00005.1, Rsa1.0_00435.1_g00013.1,
Rsa1.0_00448.1_g00013.1, Rsa1.0_02293.1_g00005.1, Rsa1.0_04409.1_g00002.1, Rsa1.0_05600.1_g00001.1, Rsa1.0_02822.1_g00003.1, Rsa1.0_00425.1_g00004.1, Rsa1.0_02724.1_g00003.1, Rsa1.0_03414.1_g00003.1, Rsa1.0_04984.1_g00003.1, Rsa1.0_02625.1_g00003.1, Rsa1.0_06095.1_g00003.1, Rsa1.0_01771.1_g00005.1, Rsa1.0_00994.1_g00004.1, Rsa1.0_00009.1_g00011.1

Targets with a motif in a conserved element (211):
Rsa1.0_00001.1_g00067.1, Rsa1.0_00006.1_g00043.1, Rsa1.0_00007.1_g00028.1, Rsa1.0_00013.1_g00038.1, Rsa1.0_00016.1_g00005.1, Rsa1.0_00017.1_g00007.1, Rsa1.0_00022.1_g00023.1, Rsa1.0_00033.1_g00036.1, Rsa1.0_00038.1_g00034.1, Rsa1.0_00040.1_g00011.1, Rsa1.0_00040.1_g00050.1, Rsa1.0_00042.1_g00032.1, Rsa1.0_00044.1_g00041.1, Rsa1.0_00050.1_g00024.1, Rsa1.0_00055.1_g00019.1, Rsa1.0_00058.1_g00020.1, Rsa1.0_00064.1_g00040.1, Rsa1.0_00065.1_g00033.1, Rsa1.0_00065.1_g00034.1, Rsa1.0_00067.1_g00013.1, Rsa1.0_00068.1_g00013.1, Rsa1.0_00071.1_g00006.1, Rsa1.0_00077.1_g00024.1, Rsa1.0_00099.1_g00002.1, Rsa1.0_00101.1_g00025.1,
Rsa1.0_00108.1_g00059.1, Rsa1.0_00108.1_g00060.1, Rsa1.0_00130.1_g00029.1, Rsa1.0_00143.1_g00006.1, Rsa1.0_00149.1_g00019.1, Rsa1.0_00161.1_g00028.1, Rsa1.0_00161.1_g00037.1, Rsa1.0_00169.1_g00018.1, Rsa1.0_00171.1_g00010.1, Rsa1.0_00175.1_g00022.1, Rsa1.0_00179.1_g00011.1, Rsa1.0_00192.1_g00036.1, Rsa1.0_00195.1_g00006.1, Rsa1.0_00202.1_g00001.1, Rsa1.0_00204.1_g00031.1, Rsa1.0_00205.1_g00020.1, Rsa1.0_00207.1_g00031.1, Rsa1.0_00214.1_g00008.1, Rsa1.0_00217.1_g00011.1, Rsa1.0_00228.1_g00009.1, Rsa1.0_00236.1_g00016.1, Rsa1.0_00237.1_g00039.1, Rsa1.0_00251.1_g00017.1, Rsa1.0_00253.1_g00026.1, Rsa1.0_00261.1_g00011.1,
Rsa1.0_00279.1_g00019.1, Rsa1.0_00292.1_g00011.1, Rsa1.0_00304.1_g00002.1, Rsa1.0_00310.1_g00013.1, Rsa1.0_00321.1_g00014.1, Rsa1.0_00333.1_g00020.1, Rsa1.0_00335.1_g00006.1, Rsa1.0_00335.1_g00023.1, Rsa1.0_00346.1_g00011.1, Rsa1.0_00356.1_g00006.1, Rsa1.0_00363.1_g00002.1, Rsa1.0_00383.1_g00013.1, Rsa1.0_00398.1_g00015.1, Rsa1.0_00409.1_g00019.1, Rsa1.0_00418.1_g00001.1, Rsa1.0_00420.1_g00019.1, Rsa1.0_00426.1_g00014.1, Rsa1.0_00439.1_g00004.1, Rsa1.0_00458.1_g00010.1, Rsa1.0_00469.1_g00008.1, Rsa1.0_00472.1_g00015.1, Rsa1.0_00472.1_g00016.1, Rsa1.0_00480.1_g00009.1, Rsa1.0_00497.1_g00016.1, Rsa1.0_00500.1_g00009.1,
Rsa1.0_00512.1_g00016.1, Rsa1.0_00539.1_g00004.1, Rsa1.0_00569.1_g00003.1, Rsa1.0_00569.1_g00004.1, Rsa1.0_00582.1_g00016.1, Rsa1.0_00602.1_g00014.1, Rsa1.0_00611.1_g00004.1, Rsa1.0_00626.1_g00007.1, Rsa1.0_00637.1_g00008.1, Rsa1.0_00641.1_g00007.1, Rsa1.0_00663.1_g00016.1, Rsa1.0_00675.1_g00006.1, Rsa1.0_00676.1_g00003.1, Rsa1.0_00700.1_g00009.1, Rsa1.0_00733.1_g00008.1, Rsa1.0_00737.1_g00002.1, Rsa1.0_00744.1_g00015.1, Rsa1.0_00748.1_g00002.1, Rsa1.0_00765.1_g00004.1, Rsa1.0_00779.1_g00003.1, Rsa1.0_00784.1_g00009.1, Rsa1.0_00811.1_g00001.1, Rsa1.0_00816.1_g00009.1, Rsa1.0_00825.1_g00014.1, Rsa1.0_00837.1_g00011.1,
Rsa1.0_00864.1_g00009.1, Rsa1.0_00874.1_g00010.1, Rsa1.0_00913.1_g00013.1, Rsa1.0_00939.1_g00006.1, Rsa1.0_00979.1_g00010.1, Rsa1.0_00984.1_g00007.1, Rsa1.0_00984.1_g00008.1, Rsa1.0_00990.1_g00013.1, Rsa1.0_01007.1_g00008.1, Rsa1.0_01022.1_g00007.1, Rsa1.0_01043.1_g00007.1, Rsa1.0_01078.1_g00010.1, Rsa1.0_01143.1_g00007.1, Rsa1.0_01146.1_g00007.1, Rsa1.0_01146.1_g00008.1, Rsa1.0_01156.1_g00011.1, Rsa1.0_01182.1_g00022.1, Rsa1.0_01185.1_g00006.1, Rsa1.0_01185.1_g00012.1, Rsa1.0_01206.1_g00003.1, Rsa1.0_01232.1_g00007.1, Rsa1.0_01278.1_g00008.1, Rsa1.0_01338.1_g00012.1, Rsa1.0_01350.1_g00006.1, Rsa1.0_01397.1_g00014.1,
Rsa1.0_01412.1_g00009.1, Rsa1.0_01454.1_g00005.1, Rsa1.0_01483.1_g00004.1, Rsa1.0_01506.1_g00003.1, Rsa1.0_01529.1_g00006.1, Rsa1.0_01591.1_g00015.1, Rsa1.0_01593.1_g00005.1, Rsa1.0_01603.1_g00009.1, Rsa1.0_01646.1_g00005.1, Rsa1.0_01646.1_g00006.1, Rsa1.0_01668.1_g00010.1, Rsa1.0_01731.1_g00003.1, Rsa1.0_01776.1_g00003.1, Rsa1.0_01838.1_g00007.1, Rsa1.0_01857.1_g00008.1, Rsa1.0_01941.1_g00006.1, Rsa1.0_01947.1_g00002.1, Rsa1.0_01948.1_g00004.1, Rsa1.0_01958.1_g00012.1, Rsa1.0_01968.1_g00002.1, Rsa1.0_01976.1_g00006.1, Rsa1.0_02002.1_g00005.1, Rsa1.0_02026.1_g00006.1, Rsa1.0_02053.1_g00006.1, Rsa1.0_02064.1_g00003.1,
Rsa1.0_02071.1_g00005.1, Rsa1.0_02089.1_g00002.1, Rsa1.0_02116.1_g00004.1, Rsa1.0_02268.1_g00002.1, Rsa1.0_02346.1_g00001.1, Rsa1.0_02356.1_g00001.1, Rsa1.0_02377.1_g00004.1, Rsa1.0_02409.1_g00002.1, Rsa1.0_02443.1_g00003.1, Rsa1.0_02547.1_g00005.1, Rsa1.0_02579.1_g00008.1, Rsa1.0_02588.1_g00002.1, Rsa1.0_02588.1_g00003.1, Rsa1.0_02591.1_g00002.1, Rsa1.0_02593.1_g00006.1, Rsa1.0_02593.1_g00007.1, Rsa1.0_02672.1_g00006.1, Rsa1.0_02678.1_g00003.1, Rsa1.0_02937.1_g00002.1, Rsa1.0_02947.1_g00005.1, Rsa1.0_02985.1_g00005.1, Rsa1.0_03043.1_g00003.1, Rsa1.0_03074.1_g00001.1, Rsa1.0_03140.1_g00002.1, Rsa1.0_03140.1_g00004.1,
Rsa1.0_03264.1_g00005.1, Rsa1.0_03294.1_g00006.1, Rsa1.0_03413.1_g00003.1, Rsa1.0_03414.1_g00001.1, Rsa1.0_03601.1_g00004.1, Rsa1.0_03761.1_g00001.1, Rsa1.0_03779.1_g00001.1, Rsa1.0_03799.1_g00004.1, Rsa1.0_03820.1_g00001.1, Rsa1.0_03843.1_g00003.1, Rsa1.0_03865.1_g00002.1, Rsa1.0_03996.1_g00002.1, Rsa1.0_04028.1_g00001.1, Rsa1.0_04048.1_g00003.1, Rsa1.0_04081.1_g00003.1, Rsa1.0_04123.1_g00001.1, Rsa1.0_04153.1_g00003.1, Rsa1.0_04206.1_g00001.1, Rsa1.0_04206.1_g00002.1, Rsa1.0_04311.1_g00002.1, Rsa1.0_04344.1_g00001.1, Rsa1.0_04516.1_g00001.1, Rsa1.0_04569.1_g00002.1, Rsa1.0_04593.1_g00004.1, Rsa1.0_05078.1_g00003.1,
Rsa1.0_05092.1_g00004.1, Rsa1.0_05161.1_g00001.1, Rsa1.0_05342.1_g00001.1, Rsa1.0_05603.1_g00002.1, Rsa1.0_05633.1_g00003.1, Rsa1.0_06021.1_g00001.1, Rsa1.0_06124.1_g00001.1, Rsa1.0_06495.1_g00001.1, Rsa1.0_06599.1_g00001.1, Rsa1.0_06807.1_g00001.1, Rsa1.0_06807.1_g00002.1
